Thiamine diphosphate biosynthesis in [Clostridium] ultunense Esp

Class: Cofactor biosynthesis. Proteins placed by automatic annotation (unreviewed entries).

Member: tRNA uracil 4-sulfurtransferase (EC 2.8.1.4). Genes: thiI (CUESP1_2381, A0A1M4PQG1)
  [ThiI sulfur-carrier protein]-S-sulfanyl-L-cysteine + a uridine in tRNA + 2 reduced [2Fe-2S]-[ferredoxin] + ATP + H(+) = [ThiI sulfur-carrier protein]-L-cysteine + a 4-thiouridine in tRNA + 2 oxidized [2Fe-2S]-[ferredoxin] + AMP + diphosphate [RHEA:24176]
  [ThiS sulfur-carrier protein]-C-terminal Gly-Gly-AMP + S-sulfanyl-L-cysteinyl-[cysteine desulfurase] + AH2 = [ThiS sulfur-carrier protein]-C-terminal-Gly-aminoethanethioate + L-cysteinyl-[cysteine desulfurase] + A + AMP + 2 H(+) [RHEA:43340]
